# Benzoate degradation - Pelagerythrobacter marinus
KEGG pathway pmas00362
Organism: Pelagerythrobacter marinus (Prokaryotes > Bacteria > Alphaproteobacteria > Pelagerythrobacter)
Projected from a reference pathway through KEGG orthologs, so not all of it need apply to this organism.
Only part of this genome's gene assignments is listed here.
Class: Metabolism > Xenobiotics biodegradation and metabolism

Reactions:
* Cyclohexane-1-carboxylate => trans-4-Hydroxycyclohexanecarboxylate. Cyclohexane-1-carboxylate + 2 Reduced ferredoxin + Oxygen + 2 H+ <=> trans-4-Hydroxycyclohexanecarboxylate + 2 Oxidized ferredoxin + H2O (R13327, EC 1.14.15.40). Catalysed by 3-phenylpropionate/trans-cinnamate dioxygenase ferredoxin reductase component: NCF86_10565, NCF86_13500, NCF86_16560.
* 2-Hydroxymuconate semialdehyde => 2-Hydroxy-2,4-pentadienoate. 2-Hydroxy-2,4-pentadienoate + Formate <=> 2-Hydroxymuconate semialdehyde + H2O (R02604, EC 3.7.1.9). Catalysed by 2-hydroxymuconate-semialdehyde hydrolase: NCF86_10580.
* 2-Hydroxy-2,4-pentadienoate => 4-Hydroxy-2-oxopentanoate. 2-Hydroxy-2,4-pentadienoate + H2O <=> 4-Hydroxy-2-oxopentanoate (R02601, EC 4.2.1.80). Catalysed by 2-keto-4-pentenoate hydratase: NCF86_14110; 2-oxopent-4-enoate/cis-2-oxohex-4-enoate hydratase: NCF86_10595.
* 4-Hydroxy-2-oxopentanoate => Acetaldehyde + Pyruvate. Acetaldehyde + Pyruvate <=> 4-Hydroxy-2-oxopentanoate (R00750, EC 4.1.3.39). Catalysed by 4-hydroxy-2-oxovalerate/4-hydroxy-2-oxohexanoate aldolase: dmpG (NCF86_10605).
* Acetaldehyde <=> Acetyl-CoA. Acetaldehyde + CoA + NAD+ <=> Acetyl-CoA + NADH + H+ (R00228, EC 1.2.1.10). Catalysed by acetaldehyde/propanal dehydrogenase: NCF86_10600.
* 3-Oxoadipyl-CoA => Succinyl-CoA + Acetyl-CoA. Succinyl-CoA + Acetyl-CoA <=> CoA + 3-Oxoadipyl-CoA (R00829, EC 2.3.1.16). Catalysed by acetyl-CoA acyltransferase: NCF86_01950, NCF86_10105, NCF86_14770.
* 3,4-Dihydroxybenzoate => 4-Carboxy-2-hydroxymuconate semialdehyde. 3,4-Dihydroxybenzoate + Oxygen <=> 4-Carboxy-2-hydroxymuconate semialdehyde (R01632, EC 1.13.11.8). Catalysed by protocatechuate 4,5-dioxygenase, beta chain: NCF86_10620.
* 3-Hydroxypimeloyl-CoA => 3-Oxopimeloyl-CoA. 3-Hydroxypimeloyl-CoA + NAD+ <=> 3-Oxopimeloyl-CoA + NADH + H+ (R05305, EC 1.1.1.35). Catalysed by 3-hydroxyacyl-CoA dehydrogenase: NCF86_10115.
* 3-Oxopimeloyl-CoA => Glutaryl-CoA. 3-Oxopimeloyl-CoA + CoA <=> Glutaryl-CoA + Acetyl-CoA (R05586, EC 2.3.1.16). Catalysed by acetyl-CoA acyltransferase: NCF86_01950, NCF86_10105, NCF86_14770.
* Glutaryl-CoA => Crotonoyl-CoA. Glutaryl-CoA + Electron-transferring flavoprotein <=> Crotonoyl-CoA + Reduced electron-transferring flavoprotein + CO2 (R02488, EC 1.3.8.6). Catalysed by glutaryl-CoA dehydrogenase: NCF86_10035.
* Crotonoyl-CoA => (S)-3-Hydroxybutanoyl-CoA. (S)-3-Hydroxybutanoyl-CoA <=> Crotonoyl-CoA + H2O (R03026, EC 4.2.1.17). Catalysed by enoyl-CoA hydratase: NCF86_14270.
* (S)-3-Hydroxybutanoyl-CoA => Acetoacetyl-CoA. (S)-3-Hydroxybutanoyl-CoA + NADP+ <=> Acetoacetyl-CoA + NADPH + H+ (R01976, EC 1.1.1.157). Catalysed by 3-hydroxybutyryl-CoA dehydrogenase: NCF86_11845.
* Acetoacetyl-CoA => Acetyl-CoA. 2 Acetyl-CoA <=> CoA + Acetoacetyl-CoA (R00238, EC 2.3.1.16, 2.3.1.9). Catalysed by acetyl-CoA C-acetyltransferase: NCF86_01950, NCF86_08100, NCF86_09075, NCF86_10105, NCF86_13710, NCF86_14195, NCF86_14380, NCF86_14385, NCF86_14770, NCF86_16985.
